# Glycerolipid metabolism - Thalassospira xiamenensis
KEGG pathway txi00561
Organism: Thalassospira xiamenensis (Prokaryotes > Bacteria > Alphaproteobacteria > Thalassospira)
Genes are placed on KEGG's reference pathway by orthology. The organism may not use every step.
Class: Metabolism > Lipid metabolism

Reactions
- 1-Acyl-sn-glycerol 3-phosphate => Phosphatidate. Phosphatidate + CoA <=> 1-Acyl-sn-glycerol 3-phosphate + Acyl-CoA (R02241, EC 2.3.1.51). Catalysed by 1-acyl-sn-glycerol-3-phosphate acyltransferase: TH3_17745.
- Glycerol => sn-Glycerol 3-phosphate. ATP + Glycerol <=> ADP + sn-Glycerol 3-phosphate (R00847, EC 2.7.1.30). Catalysed by glycerol kinase: glpK (TH3_13315).
- Acyl phosphate + sn-Glycerol 3-phosphate => 1-Acyl-sn-glycerol 3-phosphate. Acyl phosphate + sn-Glycerol 3-phosphate <=> 1-Acyl-sn-glycerol 3-phosphate + Orthophosphate (R12241, EC 2.3.1.275). Catalysed by acyl phosphate:glycerol-3-phosphate acyltransferase: TH3_08945.
- 1,2-Diacyl-sn-glycerol => Phosphatidate. ATP + 1,2-Diacyl-sn-glycerol <=> ADP + Phosphatidate (R02240, EC 2.7.1.107). Catalysed by diacylglycerol kinase (ATP): TH3_02910, TH3_03110.
- 1,2-Diacyl-sn-glycerol => 1,2-Diacyl-3-alpha-D-glucosyl-sn-glycerol. UDP-glucose + 1,2-Diacyl-sn-glycerol <=> UDP + 1,2-Diacyl-3-alpha-D-glucosyl-sn-glycerol (R10850, EC 2.4.1.337). Catalysed by 1,2-diacylglycerol 3-alpha-glucosyltransferase/glucuronosyltransferase: TH3_03100.
- D-Glyceraldehyde <=> D-Glycerate. D-Glyceraldehyde + NAD+ + H2O <=> D-Glycerate + NADH + H+ (R01752, EC 1.2.1.3). Catalysed by aldehyde dehydrogenase (NAD+): TH3_17320, TH3_10130.
- D-Glycerate => 2-Phospho-D-glycerate. D-Glycerate + ATP <=> 2-Phospho-D-glycerate + ADP (R08572, EC 2.7.1.165). Catalysed by glycerate 2-kinase: TH3_06970.
- Acyl-[acyl-carrier protein] => Acyl phosphate. Acyl-[acyl-carrier protein] + Orthophosphate <=> Acyl phosphate + Acyl-carrier protein (R12240, EC 2.3.1.274). Catalysed by phosphate acyltransferase: TH3_09965.
